Mitochondrial translation elongation

Organism: Canis familiaris
Source: Reactome R-CFA-5389840; GO: mitochondrial translational elongation (GO:0070125)

Inferred computationally, by protein orthology, from the curated human pathway; names of forms and residue numbers follow that pathway's proteins.

Part of: Mitochondrial translation

References, PMID: 19962410, 22172991, 22959417

Steps:

Step 1. 55S ribosome with peptidyl-tRNA in A site binds GFM1:GTP
Inputs: GFM1:GTP [mitochondrial matrix] + 55S ribosome:mRNA:tRNA:peptidyl-tRNA at A-site [mitochondrial inner membrane]
Outputs: 55S ribosome:mRNA:tRNA:peptidyl-tRNA:GFM1:GTP [mitochondrial inner membrane]
Where:
  GFM1:GTP = complex of GTP, GFM1
  55S ribosome:mRNA:tRNA:peptidyl-tRNA at A-site = complex of 55S ribosome, Ghost homologue of fMet-tRNA(fMet), peptidyl-tRNA with elongated peptide, Ghost homologue of Polyadenylated mitochondrial mRNA
  55S ribosome = complex of 28S ribosomal subunit, 39S ribosomal subunit
  28S ribosomal subunit = complex of MRPS9, MRPS2, MRPS30, DAP3, CHCHD1, MRPS12, Homologues of MRPS36, MRPS23, MRPS34, MRPS26, MRPS22 (LOC477924), A0A8I3S0L7, MRPS14, Ghost homologue of Mitochondrial 12S rRNA, ERAL1, MRPS21, MRPS17L, MRPS25, MRPS15, MRPS31, MRPS7, A0A8I3PY96, MRPS35, MRPS18A,B,C, MRPS24, AURKAIP1, PTCD3, MRPS11, MRPS27, MRPS33, MRPS28, MRPS5, A0A8I3PV32
  Homologues of MRPS36 = any of A0A8I3MWG4, A0A8I3N7T9, KGD4, A0A8I3NNB8
  MRPS18A,B,C = any of MRPS18A, MRPS18B, MRPS18C
  39S ribosomal subunit = complex of Ghost homologue of MRPL53, MRPL19, MRPL20, MRPL51, MRPL36, MRPL44, MRPL48, MRPL12, MRPL4, MRPL23, MRPL24, Ghost homologue of Mitochondrial 16S rRNA, MRPL16, MRPL9, MRPL2, MRPL40, MRPL32(1-188), MRPL45, Ghost homologue of MRPL34, MRPL10, MRPL46, MRPL11, MRPL42, MRPL1, Ghost homologue of MRPL17, MRPL38, MRPL58, MRPL39, MRPL18, MRPL47, MRPL43, MRPL13, LOC119868876, MRPL3, MRPL52, MRPL14, MRPL41, MRPL54, MRPL15, MRPL55, Ghost homologue of MT-TV, MRPL28, MRPL22, MRPL37, MRPL50, MRPL57, MRPL35, MRPL30, Ghost homologue of MRPL27, 2 OXA1L, MRPL49, GADD45GIP1, LOC102155220
  55S ribosome:mRNA:tRNA:peptidyl-tRNA:GFM1:GTP = complex of 55S ribosome, Ghost homologue of fMet-tRNA(fMet), peptidyl-tRNA with elongated peptide, Ghost homologue of Polyadenylated mitochondrial mRNA, GFM1:GTP
References, PMID: 15358359, 19716793, 2250005

Members (85): A0A8I3MWG4, A0A8I3N7T9, A0A8I3NNB8, A0A8I3PV32, A0A8I3PY96, A0A8I3S0L7, AURKAIP1, CHCHD1, DAP3, ERAL1, GADD45GIP1, GFM1, KGD4, LOC102155220, LOC119868876, LOC477924, MRPL1, MRPL10, MRPL11, MRPL12, MRPL13, MRPL14, MRPL15, MRPL16, MRPL18, MRPL19, MRPL2, MRPL20, MRPL22, MRPL23, MRPL24, MRPL28, MRPL3, MRPL30, MRPL32, MRPL35, MRPL36, MRPL37, MRPL38, MRPL39, MRPL4, MRPL40, MRPL41, MRPL42, MRPL43, MRPL44, MRPL45, MRPL46, MRPL47, MRPL48, MRPL49, MRPL50, MRPL51, MRPL52, MRPL54, MRPL55, MRPL57, MRPL58, MRPL9, MRPS11, MRPS12, MRPS14, MRPS15, MRPS17L, MRPS18A, MRPS18B, MRPS18C, MRPS2, MRPS21, MRPS23, MRPS24, MRPS25, MRPS26, MRPS27, MRPS28, MRPS30, MRPS31, MRPS33, MRPS34, MRPS35, MRPS5, MRPS7, MRPS9, OXA1L, PTCD3